7,8-dihydroneopterin triphosphate biosynthesis in Roseiflexus castenholzii DSM 13941

Class: Cofactor biosynthesis. Proteins placed by automatic annotation (unreviewed entries).

Sub-pathway: 7,8-dihydroneopterin triphosphate from GTP
Step 1 of 1: GTP cyclohydrolase I (EC 3.5.4.16). Genes: folE (Rcas_0301, A7NG47)
  GTP + H2O = 7,8-dihydroneopterin 3'-triphosphate + formate + H(+) [RHEA:17473]
